Plesiomonas shigelloides Colony13

Carbohydrate-active enzymes of this genome, by CAZy family (locus or protein name [GenBank protein]).
Taxonomy ID: 703
Lineage: cellular organisms; Bacteria; Pseudomonadati; Pseudomonadota; Gammaproteobacteria; Enterobacterales; Enterobacteriaceae; Plesiomonas
Glycoside Hydrolases (GH) in 31 proteins; GlycosylTransferases (GT) in 19 proteins; Carbohydrate Esterases (CE) in 2 proteins; Auxiliary Activitys (AA) in 1 proteins; Carbohydrate-Binding Modules (CBM) in 14 proteins

GH1
  JV213_13185 [QWK96992.1]
GH2
  JV213_06645 [QWK98313.1]
GH3
  JV213_08055 (NagZ) [QWK96094.1]
GH8
  JV213_00335 (BcsZ) [QWK97197.1]
GH9
  JV213_02405 [QWK97565.1]
GH13
  JV213_06250 [QWK98240.1]
  JV213_07325 (TreC) [QWK95972.1]
GH18+CBM5+CBM5
  JV213_10595 [QWK96550.1]
GH18+CBM5+CBM73
  JV213_03555 [QWK97751.1]
GH19+CBM5
  JV213_07310 (fragment) [QWK98432.1]
GH20
  JV213_02395 [QWK97563.1]
  JV213_09830 [QWK96423.1]
GH23
  JV213_02855 (MltF) [QWK97640.1]
  JV213_02550 (SltY) [QWK97587.1]
  JV213_06730 [QWK98330.1]
  JV213_11335 (MltC) [QWK96681.1]
GH23+CBM50+CBM50+CBM50
  JV213_02590 [QWK97595.1]
GH63
  JV213_03405 (YgjK) [QWK98383.1]
GH73
  JV213_00195 (FlgJ) [QWK97171.1]
  JV213_03760 (FlgJ) [QWK97788.1]
GH94
  JV213_02390 [QWK97562.1]
GH102
  JV213_10820 (MltA) [QWK98472.1]
GH103
  JV213_09415 [QWK96342.1]
GHnc
  JV213_06690 [QWK98322.1]
  JV213_04400 [QWK97901.1]
  JV213_04615 [QWK97939.1]
  JV213_05740 [QWK98144.1]
  JV213_08105 (MltG) [QWK96104.1]
GT1
  JV213_11950 [QWK96781.1]
GT2
  JV213_00345 (BcsA) [QWK97198.1]
  JV213_04675 [QWK97951.1]
GT4
  JV213_04680 [QWK97952.1]
  JV213_04685 [QWK97953.1]
GT9
  JV213_13095 (RfaC) (fragment) [QWK96976.1]
  JV213_13090 (RfaF) [QWK96975.1]
GT19
  JV213_11095 (LpxB) [QWK96638.1]
GT26
  JV213_13630 (RffM) [QWK97067.1]
GT28
  JV213_01835 (MurG) [QWK97471.1]
GT51
  JV213_02580 (MtgA) [QWK97593.1]
  JV213_01025 (MrcA) [QWK97322.1]
  JV213_02145 (MrcB) [QWK97521.1]
GT56
  JV213_13640 [QWK97069.1]
GT84+GH189+GH94
  JV213_03165 [QWK97696.1]
GT104
  JV213_07920 (EarP) [QWK96073.1]
GT119
  JV213_09985 (MrdB) [QWK96442.1]
  JV213_01830 (FtsW) [QWK97470.1]
GT120
  JV213_13635 (WzyE) [QWK97068.1]
CE9
  JV213_09845 (NagA) [QWK96426.1]
CE11
  JV213_01865 (LpxC) [QWK97476.1]
AA10+CBM73
  JV213_03550 (GbpA) [QWK97750.1]
CBM5+CBM73
  JV213_03560 [QWK97752.1]
CBM5+GH18+CBM5
  JV213_02990 [QWK97662.1]
CBM50
  JV213_10450 (NlpD) [QWK96523.1]
  JV213_01420 [QWK97395.1]
CBM50+CBM50+CBM50+CBM50
  JV213_12395 [QWK96864.1]
CBM73
  JV213_03565 [QWK97753.1]
  JV213_05365 [QWK98077.1]